Mureine biosynthesis in Kineococcus radiotolerans SRS30216 ATCC BAA-149

Genome GCF_000017305.1 (Actinomycetota); 11 of 11 orthologous groups present.

- MurA, UDP-N-acetylglucosamine enolpyruvyl transferase (COG0766; EC 2.5.1.7): KRAD_RS04255 (WP_012084288.1, 516 aa)
  phosphoenolpyruvate + UDP-N-acetyl-alpha-D-glucosamine = UDP-N-acetyl-3-O-(1-carboxyvinyl)-alpha-D-glucosamine + phosphate
- MurB, UDP-N-acetylmuramate dehydrogenase (COG0812; 1.3.1.98): KRAD_RS07775 (WP_012085002.1, 355 aa)
  UDP-N-acetyl-alpha-D-muramate + NADP(+) = UDP-N-acetyl-3-O-(1-carboxyvinyl)-alpha-D-glucosamine + NADPH + H(+)
- MurC, UDP-N-acetylmuramate-alanine ligase (COG0773; EC 6.3.2.8): KRAD_RS18005 (WP_012087085.1, 471 aa)
  UDP-N-acetyl-alpha-D-muramate + L-alanine + ATP = UDP-N-acetyl-alpha-D-muramoyl-L-alanine + ADP + phosphate + H(+)
- MurD, UDP-N-acetylmuramoylalanine-D-glutamate ligase (COG0771; EC 6.3.2.9): KRAD_RS17990 (WP_238985764.1, 528 aa)
  UDP-N-acetyl-alpha-D-muramoyl-L-alanine + D-glutamate + ATP = UDP-N-acetyl-alpha-D-muramoyl-L-alanyl-D-glutamate + ADP + phosphate + H(+)
- MurE, UDP-N-acetylmuramyl tripeptide synthase (COG0769; EC 6.3.2.13): KRAD_RS02165 (WP_203417477.1, 537 aa), KRAD_RS17975 (WP_012087078.1, 537 aa)
  UDP-N-acetyl-alpha-D-muramoyl-L-alanyl-D-glutamate + meso-2,6-diaminopimelate + ATP = UDP-N-acetyl-alpha-D-muramoyl-L-alanyl-gamma-D-glutamyl-meso-2,6-diaminopimelate + ADP + phosphate + H(+)
- MurF, UDP-N-acetylmuramyl pentapeptide synthase (COG0770; EC 6.3.2.10): KRAD_RS17980 (WP_012087079.1, 487 aa)
  UDP-N-acetyl-alpha-D-muramoyl-L-alanyl-gamma-D-glutamyl-L-lysine + D-alanyl-D-alanine + ATP = UDP-N-acetyl-alpha-D-muramoyl-L-alanyl-gamma-D-glutamyl-L-lysyl-D-alanyl-D-alanine + ADP + phosphate + H(+)
- Rfe, UDP-N-acetylmuramyl pentapeptide phosphotransferase/UDP-N-acetylglucosamine-1-phosphate transferase (COG0472; EC 2.7.8.13): KRAD_RS04785 (WP_012084395.1, 394 aa), KRAD_RS17985 (WP_012087080.1, 363 aa)
  UDP-N-acetyl-alpha-D-muramoyl-L-alanyl-gamma-D-glutamyl-L-lysyl-D-alanyl-D-alanine + di-trans,octa-cis-undecaprenyl phosphate = Mur2Ac(oyl-L-Ala-gamma-D-Glu-L-Lys-D-Ala-D-Ala)-di-trans,octa-cis-undecaprenyl diphosphate + UMP
- MurG, UDP-N-acetylglucosamine:LPS N-acetylglucosamine transferase (COG0707; EC 2.4.1.227): KRAD_RS15605 (WP_203417584.1, 280 aa), KRAD_RS18000 (WP_012087084.1, 362 aa)
  Mur2Ac(oyl-L-Ala-gamma-D-Glu-L-Lys-D-Ala-D-Ala)-di-trans,octa-cis-undecaprenyl diphosphate + UDP-N-acetyl-alpha-D-glucosamine = beta-D-GlcNAc-(1->4)-Mur2Ac(oyl-L-Ala-gamma-D-Glu-L-Lys-D-Ala-D-Ala)-di-trans,octa-cis-undecaprenyl diphosphate + UDP + H(+)
- MurI, Glutamate racemase (COG0796; EC 5.1.1.3): KRAD_RS15100 (WP_012086494.1, 282 aa)
  L-glutamate = D-glutamate
- DdlA, D-alanine-D-alanine ligase (COG1181; EC 6.3.2.4): KRAD_RS04245 (WP_012084286.1, 376 aa), KRAD_RS16985 (WP_238985758.1, 596 aa)
  2 D-alanine + ATP = D-alanyl-D-alanine + ADP + phosphate + H(+)
- Alr, Alanine racemase (COG0787; EC 5.1.1.1): KRAD_RS07475 (WP_012084936.1, 415 aa)
  L-alanine = D-alanine
